Organism: Lotus japonicus
Source: MapMan bin assignment (MapMan store resource 543)

Genes assigned to this bin (1):
- lotjagi2g1v0258200

MapMan bin: Phytohormone action > auxin > transport > auxin efflux transporter (ABCB19)
Identifier: 11.2.4.3
Parent bin: Phytohormone action > auxin > transport
